Organism: Nonomuraea pusilla. Proteins placed by automatic annotation (unreviewed entries).

Sub-pathway: dUMP from dCTP
Step 1 of 1: dCTP deaminase (dUMP-forming) (EC 3.5.4.30). Genes: dcd (SAMN05660976_05549, A0A1H7ZP36)
  dCTP + 2 H2O = dUMP + NH4(+) + diphosphate [RHEA:19205]

Sub-pathway: dUMP from dCTP (dUTP route)
Step 2 of 2: dUTP diphosphatase (EC 3.6.1.23). Genes: dut (SAMN05660976_01672, A0A1H7LTQ5)
  dUTP + H2O = dUMP + diphosphate + H(+) [RHEA:10248]

Pathway: dUMP biosynthesis (pyrimidine metabolism) in Nonomuraea pusilla.
